MapMan bin: Protein homeostasis > ubiquitin-proteasome system > ubiquitin-fold protein conjugation > RUB/NEDD8 conjugation (neddylation) > RUB ligase E3 activities > RUB ligase E3 protein (RBX1)
Species: Populus trichocarpa
Database: MapMan bin assignment (PLAZA 5.0)
Identifier: 19.2.2.3.4.1
Parent bin: Protein homeostasis > ubiquitin-proteasome system > ubiquitin-fold protein conjugation > RUB/NEDD8 conjugation (neddylation) > RUB ligase E3 activities

Genes assigned to this bin (3):
- LOC18094715 (RING-box protein 1a)
- LOC18100330 (RING-box protein 1a)
- LOC7471662 (RING-box protein 1a)
